Protein homeostasis > protein quality control > cytosolic  Hsp70 chaperone system
Trochodendron aralioides, MapMan bin assignment (PLAZA 5.0)

Identifier: 19.1.5
Parent bin: Protein homeostasis > protein quality control
Child terms with annotated genes: Protein homeostasis > protein quality control > cytosolic  Hsp70 chaperone system > chaperone (Hsp70) (11); Protein homeostasis > protein quality control > cytosolic  Hsp70 chaperone system > co-chaperone (Hsp40) (21); Protein homeostasis > protein quality control > cytosolic  Hsp70 chaperone system > nucleotide exchange factor (FES1) (3); Protein homeostasis > protein quality control > cytosolic  Hsp70 chaperone system > nucleotide exchange factor (BAG) (7)

Protein homeostasis > protein quality control > cytosolic  Hsp70 chaperone system > chaperone (Hsp70) (11):
- TAR625G0277
- TAR369G0077
- TAR365G0407
- TAR633G0811
- TAR636G2222
- TAR626G1722
- TAR633G0532
- TAR371G0973
- TAR623G0261
- TAR369G0255
- TAR633G1198

Protein homeostasis > protein quality control > cytosolic  Hsp70 chaperone system > co-chaperone (Hsp40) (21):
TAR376G1117, TAR376G0216, TAR629G2818, TAR636G2255, TAR378G0003, TAR371G1253, TAR628G1692, TAR627G0934, TAR636G3497, TAR375G0058, TAR633G2795, TAR629G2106, TAR623G1748, TAR381G1421, TAR636G3248, TAR376G1043, TAR376G0400, TAR626G0979, TAR383G0319, TAR626G0426, TAR633G1948

Protein homeostasis > protein quality control > cytosolic  Hsp70 chaperone system > nucleotide exchange factor (FES1) (3):
TAR369G0528, TAR560G0002, TAR623G0629

Protein homeostasis > protein quality control > cytosolic  Hsp70 chaperone system > nucleotide exchange factor (BAG) (7):
TAR633G2349, TAR374G1679, TAR636G0028, TAR375G1096, TAR626G0758, TAR627G0304, TAR636G1775
